L-tryptophan degradation via kynurenine pathway in Streptomyces caelestis

Class: Amino-acid degradation. Proteins placed by automatic annotation (unreviewed entries).

Sub-pathway: L-kynurenine from L-tryptophan
Step 1 of 2: tryptophan 2,3-dioxygenase (EC 1.13.11.11). Genes: kynA (ADK41_32585, A0A0M9X667), kynA (ADK41_09050, A0A0M9X9T4), kynA (HDA41_000183, A0A7W9GYS1), kynA (HDA41_004383, A0A7W9H6W9)
  L-tryptophan + O2 = N-formyl-L-kynurenine [RHEA:24536]
